Organism: Candidatus Arthromitus SFB-mouse-Japan, genome GCF_000270205.1 (Clostridia); 1 of 9 orthologous groups of one pathway present.

- UbiG, 2-polyprenyl-6-hydroxyphenol methylase (COG2227; EC 2.1.1.222): SFBM_RS03745 (WP_005806345.1, 441 aa)
  a 3-(all-trans-polyprenyl)benzene-1,2-diol + S-adenosyl-L-methionine = a 2-methoxy-6-(all-trans-polyprenyl)phenol + S-adenosyl-L-homocysteine + H(+)
Not found in this genome: UbiC (COG3161), UbiA (COG0382), UbiD (COG0043), UbiX (COG0163), UbiH (COG0654), AarF (COG0661), COQ7 (COG2941), COQ4 (COG5031)

Pathway or system: Ubiquinone biosynthesis.
